Pathway: Streptomycin biosynthesis - Eggerthella lenta
KEGG pathway ele00521
Organism: Eggerthella lenta (Prokaryotes > Bacteria > Actinomycetota > Eggerthella)
Derived from the reference map by orthology, which does not show that the pathway is active here.
Class: Metabolism > Biosynthesis of other secondary metabolites

Streptomycin is an aminocyclitol-aminoglycoside antibiotic produced by Streptomyces griseus. Streptomycin consists of aminocyclitol (streptidine), 6-deoxyhexose (streptose), and N-methyl-L-glucosamine moieties, which are formed by independent biosynthetic pathways. All of the moieties are derived from D-glucose. The streptidine moiety is synthesized via myo-inositol, which is then oxidized at C-1 and transaminated to give scyllo-inosamine. After phosphorylation, the compound is transamidinated by arginine. The same procedure is repeated at the C-3 position. The streptose moiety is made from D-glucose via a dTDP-glucose pathway. The exact biosynthetic route for the N-methyl-L-glucosamine moiety is unknown, though the biosynthetic gene cluster have been proposed.

dTDP-L-Rha biosynthesis, Glc-1P => dTDP-L-Rha (module M00793, complete in this genome)
(1) D-Glucose 1-phosphate => dTDP-glucose. dTTP + D-Glucose 1-phosphate <=> Diphosphate + dTDP-glucose (R02328, EC 2.7.7.24). Catalysed by glucose-1-phosphate thymidylyltransferase: Elen_2049.
(2) dTDP-glucose => dTDP-4-oxo-6-deoxy-D-glucose. dTDP-glucose <=> dTDP-4-oxo-6-deoxy-D-glucose + H2O (R06513, EC 4.2.1.46). Catalysed by dTDP-glucose 4,6-dehydratase: Elen_2044.
(3) dTDP-4-oxo-6-deoxy-D-glucose <=> dTDP-4-dehydro-beta-L-rhamnose (R06514, EC 5.1.3.13). Catalysed by dTDP-4-dehydrorhamnose 3,5-epimerase: Elen_2043.
(4) dTDP-4-dehydro-beta-L-rhamnose => dTDP-L-rhamnose. dTDP-L-rhamnose + NADP+ <=> dTDP-4-dehydro-beta-L-rhamnose + NADPH + H+ (R02777, EC 1.1.1.133). Catalysed by dTDP-4-dehydrorhamnose reductase: Elen_2048.

Further reactions
* D-Glucose => D-Glucose 6-phosphate. ATP + D-Glucose <=> ADP + D-Glucose 6-phosphate (R00299, EC 2.7.1.2). Catalysed by glucokinase: Elen_2151.

Modules complete in this genome
* dTDP-L-Rha biosynthesis, Glc-1P => dTDP-L-Rha (M00793)
